Organism: Calyptomena viridis. Proteins placed by automatic annotation (unreviewed entries).

Other members. Genes: Pcyt2 (CALVIR_R01608, A0A851CD55)

Pathway: phosphatidylethanolamine biosynthesis (phospholipid metabolism) in Calyptomena viridis.
